# External stimuli response > pathogen > defense mechanisms > defensin activities

Organism: Zea mays
Source: MapMan bin assignment (PLAZA 5.0)

External stimuli response > pathogen > defense mechanisms > defensin activities > defensin (PDF2) (9):
Zm00001eb022340, LOC100280978, LOC100282320, LOC100280611, LOC100286296, Zm00001eb022350, LOC100281766, LOC100280590, LOC100285747

External stimuli response > pathogen > defense mechanisms > defensin activities > defensin (PDF3) (3):
- LOC100278018 (uncharacterized LOC100278018)
- LOC103627808 (defensin-like protein 124)
- Zm00001eb256620

Identifier: 26.9.3.2
Parent bin: External stimuli response > pathogen > defense mechanisms
Child terms with annotated genes: External stimuli response > pathogen > defense mechanisms > defensin activities > defensin (PDF2) (9); External stimuli response > pathogen > defense mechanisms > defensin activities > defensin (PDF3) (3)
